One subsystem of EMBL GEMs Pleomorphomonas koreensis DSM 23070, a genome-scale metabolic model of Pleomorphomonas koreensis DSM 23070: 5 reactions and 8 genes.
The model file names no subsystems; reactions are grouped by the subsystem or pathway that their identifiers have in BiGG, VMH, KEGG or MetaCyc, so a group may be only a fragment of its pathway.

- H+ + D-Lactaldehyde + NADH ⇌ (R)-Propane-1,2-diol + NAD+ in the cytosol. Lacaldehyde reductase (R-propane-1,2-diol forming) (EC 1.1.1.77), encoded by WP_026784250.1.
- Dihydroxyacetone phosphate → Methylglyoxal + Phosphate in the cytosol. Methylglyoxal synthase (EC 4.2.3.3), encoded by WP_053239845.1 or WP_084798455.1 (can also be spontaneous).
- H+ + Methylglyoxal + NADPH → Acetol + NADP+ in the cytosol. Aldose reductase (methylglyoxal) (EC 1.1.1.-), encoded by WP_026782550.1 or WP_026784030.1 or WP_026784980.1.
- Reduced glutathione + Methylglyoxal → (R)-S-Lactoylglutathione in the cytosol. Lactoylglutathione lyase (EC 4.4.1.5), encoded by WP_026783655.1.
- H2O + (R)-S-Lactoylglutathione → Reduced glutathione + H+ + D-Lactate in the cytosol. Hydroxyacylglutathione hydrolase (EC 3.1.2.6), encoded by WP_084798577.1.

Subsystem: Methylglyoxal Metabolism